Organism: Penicillium digitatum PHI26. Proteins placed by automatic annotation (unreviewed entries).

Other members. Genes: PDIG_82850 (K9FWX1)

Pathway: UMP biosynthesis via salvage pathway (pyrimidine metabolism) in Penicillium digitatum PHI26.
